A KEGG organism pathway
Organism: Leptospirillum ferriphilum ML-04 (Prokaryotes > Bacteria > Nitrospirota > Leptospirillum)
Projected from a reference pathway through KEGG orthologs, so not all of it need apply to this organism.

[Reactions]
  L-Alanine <=> D-Alanine (R00401, EC 5.1.1.1). Catalysed by alanine racemase: LFML04_2348.
  D-Alanine => D-Alanyl-D-alanine. ATP + 2 D-Alanine <=> ADP + Orthophosphate + D-Alanyl-D-alanine (R01150, EC 6.3.2.4). Catalysed by D-alanine-D-alanine ligase: LFML04_0843.
  D-Glutamine => D-Glutamate. D-Glutamine + H2O <=> D-Glutamate + Ammonia (R01579, EC 3.5.1.2). Catalysed by phosphoribosylformylglycinamidine synthase subunit PurQ / glutaminase: LFML04_1556.
  D-Glutamate => UDP-N-acetylmuramoyl-L-alanyl-D-glutamate. ATP + UDP-N-acetylmuramoyl-L-alanine + D-Glutamate <=> ADP + Orthophosphate + UDP-N-acetylmuramoyl-L-alanyl-D-glutamate (R02783, EC 6.3.2.9). Catalysed by UDP-N-acetylmuramoylalanine--D-glutamate ligase: murD (LFML04_0838).
  L-Glutamate <=> D-Glutamate (R00260, EC 5.1.1.3). Catalysed by glutamate racemase: murI (LFML04_2206).
  LL-2,6-Diaminoheptanedioate <=> meso-2,6-Diaminoheptanedioate (R02735, EC 5.1.1.7). Catalysed by diaminopimelate epimerase: LFML04_0196.
  meso-2,6-Diaminoheptanedioate => L-Lysine. meso-2,6-Diaminoheptanedioate <=> L-Lysine + CO2 (R00451, EC 4.1.1.20). Catalysed by diaminopimelate decarboxylase: LFML04_2317.

Name of this pathway: D-Amino acid metabolism - Leptospirillum ferriphilum ML-04
KEGG pathway lfi00470
Class: Metabolism > Metabolism of other amino acids
